Basal transcription factors - Vairimorpha ceranae
KEGG pathway nce03022
Organism: Vairimorpha ceranae (Eukaryotes > Fungi > Fungi incertae sedis > Microsporidia)
Derived from the reference map by orthology, which does not show that the pathway is active here.
Class: Genetic Information Processing > Transcription

[Genes]
* NCER_101372: hypothetical protein [K03123]
* NCER_100338: hypothetical protein [K03124]
* NCER_102344: hypothetical protein [K03120]
* NCER_100651: hypothetical protein [K23358; EC 2.3.1.48]
* NCER_101163: hypothetical protein [K03128]
* NCER_100666: hypothetical protein [K03132]
* NCER_102024: hypothetical protein [K03134]
* NCER_101622: hypothetical protein [K03130]
* NCER_102196: hypothetical protein [K03131]
* NCER_101878: hypothetical protein [K03135]
* NCER_100681: hypothetical protein [K03136]
* NCER_100965: hypothetical protein [K03137]
* NCER_100012: hypothetical protein [K03139; EC 5.6.2.-]
* NCER_100001: hypothetical protein [K03142]
* NCER_100934: hypothetical protein [K03144]
* NCER_101030: hypothetical protein [K10843; EC 5.6.2.4]
* NCER_101303: hypothetical protein [K10844; EC 5.6.2.3]
* NCER_101204: hypothetical protein [K02202; EC 2.7.11.22, 2.7.11.23]
* NCER_100026: hypothetical protein [K10842]
